L-lysine biosynthesis via DAP pathway in Raphanus sativus

Class: Amino-acid biosynthesis. Proteins placed by automatic annotation (unreviewed entries).

Sub-pathway: (S)-tetrahydrodipicolinate from L-aspartate
Step 1 of 4: aspartate kinase (EC 2.7.2.4). Genes: LOC108817220 (A0A6J0KBE5), LOC108842679 (A0A6J0MFC3), LOC108843885 (A0A6J0MJ67)
  L-aspartate + ATP = 4-phospho-L-aspartate + ADP [RHEA:23776]
Step 1 of 4: aspartate kinase (EC 2.7.2.4); homoserine dehydrogenase (EC 1.1.1.3). Genes: LOC108842343 (A0A6J0ME41), LOC108862670 (A0A6J0P6W4)
  L-aspartate + ATP = 4-phospho-L-aspartate + ADP [RHEA:23776]
  L-homoserine + NADP(+) = L-aspartate 4-semialdehyde + NADPH + H(+) [RHEA:15761]
Step 2 of 4: aspartate-semialdehyde dehydrogenase (EC 1.2.1.11). Genes: LOC108821414 (A0A6J0KQS3), LOC108822524 (A0A6J0KVL3)
  L-aspartate 4-semialdehyde + phosphate + NADP(+) = 4-phospho-L-aspartate + NADPH + H(+) [RHEA:24284]
Step 3 of 4: 4-hydroxy-tetrahydrodipicolinate synthase (EC 4.3.3.7). Genes: LOC108812496 (A0A6J0JX02), LOC108853974 (A0A6J0NFQ1), LOC108855482 (A0A6J0NJT1)
  L-aspartate 4-semialdehyde + pyruvate = (2S,4S)-4-hydroxy-2,3,4,5-tetrahydrodipicolinate + H2O + H(+) [RHEA:34171]

Sub-pathway: DL-2,6-diaminopimelate from LL-2,6-diaminopimelate
Step 1 of 1: diaminopimelate epimerase (EC 5.1.1.7). Genes: LOC108806401 (A0A6J0JEF9), LOC108814937 (A0A6J0K572), LOC108862561 (A0A6J0P6E8)
  (2S,6S)-2,6-diaminopimelate = meso-2,6-diaminopimelate [RHEA:15393]

Not placed at a step:
Other members. Genes: LOC108851442 (A0A6J0N6W4)
